One subsystem of AGORA2 Escherichia coli ERR2221214, a genome-scale metabolic model of Escherichia coli ERR2221214, version 2.01: 13 reactions and 12 genes.

reaction | equation | compartment | EC | gene rule | PMID
Erythrose 4-phosphate dehydrogenase | D-Erythrose 4-phosphate + H2O + NAD+ <-> 4-Phospho-D-erythronate + 2 H+ + NADH | cytosol | 1.2.1.72 | (ERR2221214.contigs.RAST.CDS.560 or ERR2221214.contigs.RAST.CDS.3832) or ERR2221214.contigs.RAST.CDS.3263 | -
Erythronate 4-phosphate (4per) dehydrogenase | 4-Phospho-D-erythronate + NAD+ <-> H+ + NADH + 2-Oxo-3-hydroxy-4-phosphobutanoate | cytosol | 1.1.1.290 | ERR2221214.contigs.RAST.CDS.4413 | -
O-Phospho-4-hydroxy-L-threonine:2-oxoglutarate aminotransferase | L-glutamate + 2-Oxo-3-hydroxy-4-phosphobutanoate <-> 2-Oxoglutarate + O-Phospho-4-hydroxy-L-threonine | cytosol | 2.6.1.52 | ERR2221214.contigs.RAST.CDS.300 | -
4-Hydroxy-L-threonine synthase | H2O + O-Phospho-4-hydroxy-L-threonine -> 4-Hydroxy-L-threonine + phosphate | cytosol | 4.2.3.1 | ERR2221214.contigs.RAST.CDS.2094 | -
NAD-dependent threonine 4-phosphate dehydrogenase | NAD+ + O-Phospho-4-hydroxy-L-threonine <-> 2-Amino-3-oxo-4-phosphonooxybutyrate + H+ + NADH | cytosol | 1.1.1.262 | ERR2221214.contigs.RAST.CDS.2224 or ERR2221214.contigs.RAST.CDS.2044 | -
4-hydroxythreonine-4-phosphate dehydrogenase | 2-Amino-3-oxo-4-phosphonooxybutyrate + H+ -> 3-Amino-2-oxopropyl phosphate + CO2 | cytosol | 1.1.1.262 | - | -
pyridoxine 5-phosphate synthase | 3-Amino-2-oxopropyl phosphate + 1-deoxy-D-xylulose 5-phosphate -> 2 H2O + H+ + Pyridoxine 5-phosphate + phosphate | cytosol | 2.6.99.2 | ERR2221214.contigs.RAST.CDS.1010 | -
Pyridoxine 5-Phosphate Oxidase | O2 + Pyridoxine 5-phosphate -> Hydrogen peroxide + Pyridoxal 5-phosphate | cytosol | 1.4.3.5 | ERR2221214.contigs.RAST.CDS.3687 | -
pyridoxine 5-phosphate oxidase (anaerboic | NAD+ + Pyridoxine 5-phosphate -> H+ + NADH + Pyridoxal 5-phosphate | cytosol | 1.4.3.5 | - | -
Pyridoxamine Kinase | ATP + Pyridoxamine -> ADP + H+ + Pyridoxamine 5-phosphate | cytosol | 2.7.1.35 | ERR2221214.contigs.RAST.CDS.1138 or ERR2221214.contigs.RAST.CDS.3685 | -
Pyridoxamine 5-Phosphate Oxidase | H2O + O2 + Pyridoxamine 5-phosphate -> Hydrogen peroxide + Ammonium + Pyridoxal 5-phosphate | cytosol | 1.4.3.5 | ERR2221214.contigs.RAST.CDS.3687 | -
Pyridoxal Kinase | ATP + Pyridoxal -> ADP + H+ + Pyridoxal 5-phosphate | cytosol | 2.7.1.35 | ERR2221214.contigs.RAST.CDS.1138 or ERR2221214.contigs.RAST.CDS.3685 | -
Pyridoxine Kinase | ATP + Pyridoxine -> ADP + H+ + Pyridoxine 5-phosphate | cytosol | 2.7.1.35 | ERR2221214.contigs.RAST.CDS.1138 or ERR2221214.contigs.RAST.CDS.3685 | -

Subsystem: Vitamin B6 metabolism